Purine nucleoside salvage in Hondaea fermentalgiana

Class: Purine metabolism. Proteins placed by automatic annotation (unreviewed entries).

Member. Genes: FCC1311_090262 (A0A2R5GWL4)
  N(6)-methyl-AMP + H2O + H(+) = IMP + methylamine [RHEA:16001]
Other members. Genes: FCC1311_018112 (A0A2R5G3J7), FCC1311_061512 (A0A2R5GNP9), FCC1311_099562 (A0A2R5GYD0)
